Lipid IV(A) biosynthesis in Candidatus Kryptobacter tengchongensis

Class: Glycolipid biosynthesis. Proteins placed by automatic annotation (unreviewed entries).

Sub-pathway: lipid IV(A) from (3R)-3-hydroxytetradecanoyl-[acyl-carrier-protein] and UDP-N-acetyl-alpha-D-glucosamine
Step 1 of 6: acyl-[acyl-carrier-protein]--UDP-N-acetylglucosamine O-acyltransferase (EC 2.3.1.129). Genes: lpxA (JGI24_00465, A0A656D5C8)
  a (3R)-hydroxyacyl-[ACP] + UDP-N-acetyl-alpha-D-glucosamine = a UDP-3-O-[(3R)-3-hydroxyacyl]-N-acetyl-alpha-D-glucosamine + holo-[ACP] [RHEA:67812]
